Organism: Babesia bovis. Proteins placed by automatic annotation (unreviewed entries).

Sub-pathway: (S)-dihydroorotate from bicarbonate
Step 2 of 3: aspartate carbamoyltransferase (EC 2.1.3.2). Genes: BBOV_I003660 (A7AWM0), BBOV_I003660 (S6BP34)
  carbamoyl phosphate + L-aspartate = N-carbamoyl-L-aspartate + phosphate + H(+) [RHEA:20013]

Sub-pathway: orotate from (S)-dihydroorotate (quinone route)
Step 1 of 1: dihydroorotate dehydrogenase (quinone) (EC 1.3.5.2). Genes: BBOV_II007190 (A7AUQ8), BBOV_II007190 (S6B413)
  (S)-dihydroorotate + a quinone = orotate + a quinol [RHEA:30187]

Sub-pathway: UMP from orotate
Step 2 of 2: orotidine-5'-phosphate decarboxylase (EC 4.1.1.23). Genes: BBOV_IV011760 (A7ASK9), BBOV_IV011760 (S6B8M6)
  orotidine 5'-phosphate + H(+) = UMP + CO2 [RHEA:11596]

Not placed at a step:
Other members. Genes: BBOV_III009670 (A7APN9), BBOV_IV000530 (A7AV27)

Pathway: UMP biosynthesis via de novo pathway (pyrimidine metabolism) in Babesia bovis.
